MapMan bin: Protein modification > phosphorylation > TKL protein kinase superfamily > protein kinase (CrlRLK1)
Species: Hordeum vulgare
Database: MapMan bin assignment (PLAZA 5.0)
Identifier: 18.4.1.16
Parent bin: Protein modification > phosphorylation > TKL protein kinase superfamily

Genes assigned to this bin (22):
Horvu_MOREX_1H01G157200, Horvu_MOREX_1H01G376200, Horvu_MOREX_1H01G573500, Horvu_MOREX_2H01G082900, Horvu_MOREX_2H01G364500, Horvu_MOREX_2H01G637300, Horvu_MOREX_2H01G702600, Horvu_MOREX_3H01G077000, Horvu_MOREX_3H01G162000, Horvu_MOREX_3H01G227000, Horvu_MOREX_3H01G679100, Horvu_MOREX_4H01G001000, Horvu_MOREX_4H01G004300, Horvu_MOREX_4H01G271700, Horvu_MOREX_4H01G319100, Horvu_MOREX_4H01G503300, Horvu_MOREX_4H01G522300, Horvu_MOREX_4H01G526700, Horvu_MOREX_4H01G535000, Horvu_MOREX_5H01G494500, Horvu_MOREX_5H01G576600, Horvu_MOREX_7H01G472300
